Pimeloyl-CoA biosynthesis in Salibacterium salarium

Class: Metabolic intermediate metabolism. Proteins placed by automatic annotation (unreviewed entries).

Sub-pathway: pimeloyl-CoA from pimelate
Step 1 of 1: 6-carboxyhexanoate--CoA ligase (EC 6.2.1.14). Genes: bioW (D7Z54_27695, A0A428MVE5)
  heptanedioate + ATP + CoA = 6-carboxyhexanoyl-CoA + AMP + diphosphate [RHEA:14781]
